Organism: Spirodela polyrhiza
Source: MapMan bin assignment (MapMan store resource 545)

Genes assigned to this bin (4):
spipo0g0095900, spipo22g0018200, spipo29g0006500, spipo6g0054100

MapMan bin: Multi-process regulation > calcium-dependent signalling > calcium sensor (CaM)
Identifier: 27.8.1
Parent bin: Multi-process regulation > calcium-dependent signalling
